Prephenate biosynthesis in Rhizophagus irregularis DAOM 197198w

Class: Metabolic intermediate biosynthesis. Proteins placed by automatic annotation (unreviewed entries).

Sub-pathway: prephenate from chorismate
Step 1 of 1: chorismate mutase (EC 5.4.99.5). Genes: RirG_167700 (A0A015IX14)
  chorismate = prephenate [RHEA:13897]
Step 1 of 1: chorismate mutase (EC 5.4.99.5); prephenate dehydratase (EC 4.2.1.51). Genes: RirG_253870 (A0A015I5K5)
  chorismate = prephenate [RHEA:13897]
  prephenate + H(+) = 3-phenylpyruvate + CO2 + H2O [RHEA:21648]
